Organism: Manihot esculenta
Source: MapMan bin assignment (MapMan store resource 540)

Genes assigned to this bin (7):
LOC110609632 LOC110610966 LOC110612453 LOC110614741 LOC110615305 LOC110615937 LOC110627514

MapMan bin: RNA biosynthesis > transcriptional regulation > transcription factor (ARID)
Identifier: 15.5.25
Parent bin: RNA biosynthesis > transcriptional regulation
